L-isoleucine biosynthesis in Propioniciclava tarda

Class: Amino-acid biosynthesis. Proteins placed by automatic annotation (unreviewed entries).

Sub-pathway: 2-oxobutanoate from L-threonine
Step 1 of 1: threonine ammonia-lyase (EC 4.3.1.19). Genes: ET996_10480 (A0A4Q9KJ47)
  L-threonine = 2-oxobutanoate + NH4(+) [RHEA:22108]

Sub-pathway: 2-oxobutanoate from pyruvate
Step 1 of 3: (R)-citramalate synthase (EC 2.3.3.21). Genes: ET996_10310 (A0A4Q9KK80)
  pyruvate + acetyl-CoA + H2O = (3R)-citramalate + CoA + H(+) [RHEA:19045]

Sub-pathway: L-isoleucine from 2-oxobutanoate
Step 1 of 4: acetolactate synthase (EC 2.2.1.6). Genes: ET996_10260 (A0A4Q9KJF7), ilvN (ET996_10265, A0A4Q9KK88)
  2 pyruvate + H(+) = (2S)-2-acetolactate + CO2 [RHEA:25249]
Step 2 of 4: ketol-acid reductoisomerase (NADP(+)) (EC 1.1.1.86); ketol-acid reductoisomerase [NAD(P)(+)] (EC 1.1.1.383). Genes: ilvC (ET996_10270, A0A4Q9KJK6)
  (2R)-2,3-dihydroxy-3-methylbutanoate + NADP(+) = (2S)-2-acetolactate + NADPH + H(+) [RHEA:22068]
  (2R,3R)-2,3-dihydroxy-3-methylpentanoate + NADP(+) = (S)-2-ethyl-2-hydroxy-3-oxobutanoate + NADPH + H(+) [RHEA:13493]
Step 3 of 4: dihydroxy-acid dehydratase (EC 4.2.1.9). Genes: ilvD (ET996_00225, A0A4Q9KNG4)
  (2R)-2,3-dihydroxy-3-methylbutanoate = 3-methyl-2-oxobutanoate + H2O [RHEA:24809]
  (2R,3R)-2,3-dihydroxy-3-methylpentanoate = (S)-3-methyl-2-oxopentanoate + H2O [RHEA:27694]
Step 4 of 4: branched-chain-amino-acid transaminase (EC 2.6.1.42). Genes: ET996_10290 (A0A4V2JT20)
  L-isoleucine + 2-oxoglutarate = (S)-3-methyl-2-oxopentanoate + L-glutamate [RHEA:24801]
  L-valine + 2-oxoglutarate = 3-methyl-2-oxobutanoate + L-glutamate [RHEA:24813]
  L-leucine + 2-oxoglutarate = 4-methyl-2-oxopentanoate + L-glutamate [RHEA:18321]
